Organism: Acidihalobacter ferrooxydans. Proteins placed by automatic annotation (unreviewed entries).

Sub-pathway: chorismate from D-erythrose 4-phosphate and phosphoenolpyruvate
Step 1 of 7: 3-deoxy-7-phosphoheptulonate synthase (EC 2.5.1.54). Genes: BW247_04625 (A0A1P8UL20)
  D-erythrose 4-phosphate + phosphoenolpyruvate + H2O = 7-phospho-2-dehydro-3-deoxy-D-arabino-heptonate + phosphate [RHEA:14717]
Step 2 of 7: 3-dehydroquinate synthase (EC 4.2.3.4). Genes: aroB (BW247_15505, A0A1P8UKG5)
  7-phospho-2-dehydro-3-deoxy-D-arabino-heptonate = 3-dehydroquinate + phosphate [RHEA:21968]
Step 3 of 7: 3-dehydroquinate dehydratase (EC 4.2.1.10). Genes: aroQ (BW247_13840, A0A1P8UJQ3)
  3-dehydroquinate = 3-dehydroshikimate + H2O [RHEA:21096]
Step 4 of 7: shikimate dehydrogenase (NADP(+)) (EC 1.1.1.25). Genes: aroE (BW247_15735, A0A1P8UKL4)
  shikimate + NADP(+) = 3-dehydroshikimate + NADPH + H(+) [RHEA:17737]
Step 5 of 7: shikimate kinase (EC 2.7.1.71). Genes: aroK (BW247_15500, A0A1P8UKM2)
  shikimate + ATP = 3-phosphoshikimate + ADP + H(+) [RHEA:13121]
Step 6 of 7: 3-phosphoshikimate 1-carboxyvinyltransferase (EC 2.5.1.19). Genes: aroA (BW247_06645, A0A1P8UG53)
  3-phosphoshikimate + phosphoenolpyruvate = 5-O-(1-carboxyvinyl)-3-phosphoshikimate + phosphate [RHEA:21256]
Step 7 of 7: chorismate synthase (EC 4.2.3.5). Genes: aroC (BW247_10885, A0A1P8UI67)
  5-O-(1-carboxyvinyl)-3-phosphoshikimate = chorismate + phosphate [RHEA:21020]

Pathway: chorismate biosynthesis (metabolic intermediate biosynthesis) in Acidihalobacter ferrooxydans.
